Pathway: ABC transporters - Campylobacter hyointestinalis
KEGG pathway chyo02010
Organism: Campylobacter hyointestinalis (Prokaryotes > Bacteria > Campylobacterota > Campylobacter)
Projected from a reference pathway through KEGG orthologs, so not all of it need apply to this organism.
Class: Environmental Information Processing > Membrane transport

[Interactions and regulation (reference wiring, genes placed by orthology)]
  Orthophosphate is linked to the complex of pstB + pstA + pstC + pstS (relation type not given).
  Fe3+ is linked to the complex of CHH_0021 [afuC] + CHH_0122 [afuB] + CHH_0121 [afuA] (relation type not given).
  Molybdate is linked to the complex of modC + modB/CHH_1610 [modB] + modA/CHH_1611 [modA] (relation type not given).
  L-Cystine is linked to the complex of CHH_0708 [tcyC] + CHH_0709 [tcyB] + CHH_0710 [tcyA] (relation type not given).
  Lipoprotein is linked to the complex of CHH_0321 [lolD] + lolC (relation type not given).
  L-Arginine/L-Lysine/L-Histidine is linked to the complex of CHH_1241 [artP]/CHH_1242 [artP] + CHH_1239 [artQ] + CHH_1240 [artR] (relation type not given).
  Lipopolysaccharide is linked to the complex of CHH_0967 [lptB] + CHH_0265 [lptG] + CHH_1050 [lptF] (relation type not given).
  L-Valine/L-Leucine/L-Isoleucine is linked to the complex of livF + livG + livM + livH + livK (relation type not given).
  D-Methionine is linked to the complex of metN + metI + metQ (relation type not given).
  Phospholipid is linked to the complex of CHH_1221 [mlaF] + CHH_1220 [mlaE] + CHH_1446 [mlaC] + CHH_1222 [mlaD] (relation type not given).
  Zinc cation is linked to the complex of CHH_1710 [znuC] + CHH_1709 [znuB] + CHH_1712 [znuA] (relation type not given).
  Fe2+/Manganese is linked to the complex of CHH_1074 [sitB] + CHH_1072 [sitD] + CHH_1073 [sitC] + CHH_1075 [sitA] (relation type not given).
  Cobalt ion is linked to the complex of cbiQ + cbiM + cbiO (relation type not given).
  Nickel is linked to the complex of cbiQ + cbiM + cbiO + cbiK/CHH_1578 [cbiK] (relation type not given).

[Genes]
  livG (CHH_1409): high-affinity branched-chain amino acid transporter, ATP-binding protein [K01995]
  livF (CHH_1408): high-affinity branched-chain amino acid transporter, ATP-binding protein [K01996]
  livH (CHH_1411): high-affinity branched-chain amino acid transporter, permease protein [K01997]
  livM (CHH_1410): high-affinity branched-chain amino acid transporter, permease protein [K01998]
  livK (CHH_1412): high-affinity branched-chain amino acid transporter, periplasmic Leu\/Ile\/Val-binding protein [K01999]
  cbiO (CHH_1114): Co\/Ni ABC transporter CbiKLMQO, ATP-binding protein CbiO [K02006]
  cbiM (CHH_1117): Co\/Ni ABC transporter CbiKLMQO, membrane protein CbiM [K02007]
  cbiQ (CHH_1115): Co\/Ni ABC transporter CbiKLMQO, membrane protein CbiQ [K02008]
  CHH_0021: ABC transporter, ATP-binding protein [K02010; EC 7.2.2.7]
  CHH_0122: putative iron(III) ABC transporter, permease protein [K02011]
  CHH_0121: putative iron(III) ABC transporter, periplasmic iron-binding protein [K02012]
  modC (CHH_1452): molybdenum ABC transporter ModABC, ATP-binding protein [K02017; EC 7.3.2.5]
  modB (CHH_1453): molybdenum ABC transporter ModABC, permease protein [K02018]
  CHH_1610: ABC transporter, permease protein [K02018]
  modA (CHH_1450): molybdenum ABC transporter ModABC, periplasmic molybdate-binding protein [K02020]
  CHH_1611: ABC transporter, periplasmic substrate-binding protein [K02020]
  pstB (CHH_0170): phosphate ABC transporter, ATP-binding protein [K02036; EC 7.3.2.1]
  pstC (CHH_0168): phosphate ABC transporter, permease protein [K02037]
  pstA (CHH_0169): phosphate ABC transporter, permease protein [K02038]
  pstS (CHH_0167): phosphate ABC transporter, periplasmic phosphate-binding protein [K02040]
  CHH_1221: lipid asymmetry ABC transporter MlaABCDEF, ATPase component MlaF [K02065]
  CHH_1220: lipid asymmetry ABC transporter MlaABCDEF, permease component MlaE [K02066]
  CHH_1222: lipid asymmetry ABC transporter MlaABCDEF, periplasmic component MlaD [K02067]
  metN (CHH_0809): DL-methionine ABC transporter MetINQ, ATP-binding protein [K02071]
  metI (CHH_0808): DL-methionine ABC transporter MetINQ, permease protein [K02072]
  metQ (CHH_0806): DL-methionine ABC transporter MetINQ, substrate-binding protein [K02073]
  CHH_0710: amino acid ABC transporter, periplasmic cysteine-binding protein [K02424]
  macB (CHH_0690): macrolide-specific efflux protein, ATP-binding\/permease protein MacB [K05685; EC 7.6.2.-]
  CHH_0967: putative lipooligosaccharide transport system, ATP-binding component (LptB family) [K06861; EC 7.5.2.5]
  CHH_1050: putative lipooligosaccharide transport system, permease component (LptF family) [K07091]
  CHH_1446: lipid asymmetry ABC transporter MlaABCDEF, periplasmic component MlaC [K07323]
  lolC (CHH_0505): lipoprotein releasing system, transmembrane protein, LolC\/E family [K09808]
  CHH_0321: ABC transporter, ATP-binding protein [K09810; EC 7.6.2.-]
  ftsX (CHH_0555): cell division protein FtsX [K09811]
  ftsE (CHH_0554): cell division ATP-binding protein FtsE [K09812]
  CHH_1712: metal ion ABC transporter, periplasmic metal-binding protein [K09815]
  CHH_1709: metal ion ABC transporter, membrane protein [K09816]
  CHH_1710: metal ion ABC transporter, ATP-binding protein [K09817; EC 7.2.2.20]
  CHH_0709: amino acid ABC transporter, permease protein [K10009]
  CHH_0708: amino acid ABC transporter, ATP-binding protein [K10010; EC 7.4.2.1]
  cbiK (CHH_1118): Co\/Ni ABC transporter CbiKLMQO, periplasmic substrate-binding protein CbiK [K10094]
  CHH_1578: putative DUF4198 domain protein [K10094]
  msbA (CHH_0716): lipid A export ATP-binding\/permease protein [K11085; EC 7.5.2.6]
  CHH_1075: putative Mn2+\/Fe2+ ABC transporter, periplasmic substrate-binding protein [K11604]
  CHH_1073: putative Mn2+\/Fe2+ ABC transporter, permease protein [K11605]
  CHH_1072: putative Mn2+\/Fe2+ ABC transporter, permease protein [K11606]
  CHH_1074: putative Mn2+\/Fe2+ ABC transporter, ATP-binding protein [K11607]
  CHH_0265: putative lipooligosaccharide transport system, permease component (LptG family) [K11720]
  cbiL (CHH_1116): Co\/Ni ABC transporter CbiKLMQO, membrane protein CbiL [K16915]
  CHH_1577: putative membrane protein [K16915]
  CHH_1239: amino acid ABC transporter, permease protein [K17077]
  CHH_1241: amino acid ABC transporter, periplasmic arginine\/lysine\/histidine-binding protein [K23059]
  CHH_1242: amino acid ABC transporter, periplasmic arginine\/lysine\/histidine-binding protein [K23059]
  CHH_1240: amino acid ABC transporter, ATP-binding protein [K23060; EC 7.4.2.1]
